# Tyrosine metabolism - Metarhizium robertsii
KEGG pathway maj00350
Organism: Metarhizium robertsii (Eukaryotes > Fungi > Ascomycetes > Sordariomycetes)
Genes are placed on KEGG's reference pathway by orthology. The organism may not use every step.
Class: Metabolism > Amino acid metabolism

Tyrosine degradation, tyrosine => homogentisate (module M00044, complete in this genome):
(1) L-Tyrosine => 3-(4-Hydroxyphenyl)pyruvate. L-Tyrosine + 2-Oxoglutarate <=> 3-(4-Hydroxyphenyl)pyruvate + L-Glutamate (R00734, EC 2.6.1.1, 2.6.1.5, 2.6.1.57, 2.6.1.9). Catalysed by histidinol-phosphate aminotransferase: MAA_01617, MAA_05088; aromatic amino acid aminotransferase I / 2-aminoadipate transaminase: MAA_00168; aspartate aminotransferase, cytoplasmic: MAA_06467; aspartate aminotransferase, mitochondrial: MAA_02669. Alternatively: L-Tyrosine + H2O + Oxygen <=> 3-(4-Hydroxyphenyl)pyruvate + Ammonia + Hydrogen peroxide (R00729, EC 1.4.3.2). Catalysed by L-amino-acid oxidase: MAA_06632.
(2) 3-(4-Hydroxyphenyl)pyruvate => Homogentisate. 3-(4-Hydroxyphenyl)pyruvate + Oxygen <=> Homogentisate + CO2 (R02521, EC 1.13.11.27). Catalysed by 4-hydroxyphenylpyruvate dioxygenase: MAA_04766.
(3) Homogentisate => 4-Maleylacetoacetate. Homogentisate + Oxygen <=> 4-Maleylacetoacetate (R02519, EC 1.13.11.5). Catalysed by homogentisate 1,2-dioxygenase: MAA_00833, MAA_02383, MAA_06959.
(4) 4-Maleylacetoacetate <=> 4-Fumarylacetoacetate (R03181, EC 5.2.1.2). Catalysed by maleylacetoacetate isomerase: MAA_05514.
(5) 4-Fumarylacetoacetate => Acetoacetate + Fumarate. Acetoacetate + Fumarate <=> 4-Fumarylacetoacetate + H2O (R01364, EC 3.7.1.2). Catalysed by fumarylacetoacetase: MAA_05513.

Catecholamine biosynthesis, tyrosine => dopamine => noradrenaline => adrenaline (module M00042, partly present):
(1) L-Tyrosine => 3,4-Dihydroxy-L-phenylalanine. L-Tyrosine + Oxygen <=> 3,4-Dihydroxy-L-phenylalanine + H2O (R00731, EC 1.14.18.1). Catalysed by tyrosinase: MAA_02091, MAA_07723, MAA_08523, MAA_08534, MAA_08673, MAA_09216, MAA_10022, MAA_10530, MAA_10801.
(2) 3,4-Dihydroxy-L-phenylalanine => Dopamine. 3,4-Dihydroxy-L-phenylalanine <=> Dopamine + CO2 (R02080, EC 4.1.1.28). Catalysed by aromatic-L-amino-acid/L-tryptophan decarboxylase: MAA_01165.
(3) Dopamine => L-Noradrenaline. Reaction R02535. No gene is listed for this step.
(4) L-Noradrenaline => L-Adrenaline. Reaction R02533. No gene is listed for this step.

Further reactions:
  5,6-Dihydroxyindole => Indole-5,6-quinone. 2 5,6-Dihydroxyindole + Oxygen <=> 2 Indole-5,6-quinone + 2 H2O (R04884, EC 1.14.18.1). Catalysed by tyrosinase: MAA_02091, MAA_07723, MAA_08523, MAA_08534, MAA_08673, MAA_09216, MAA_10022, MAA_10530, MAA_10801.
  L-Tyrosine => Tyramine. L-Tyrosine <=> Tyramine + CO2 (R00736, EC 4.1.1.28). Catalysed by aromatic-L-amino-acid/L-tryptophan decarboxylase: MAA_01165.
  Tyramine => 4-Hydroxyphenylacetaldehyde. Tyramine + H2O + Oxygen <=> 4-Hydroxyphenylacetaldehyde + Ammonia + Hydrogen peroxide (R02382, EC 1.4.3.21, 1.4.3.4). Catalysed by monoamine oxidase: MAA_03753, MAA_08578, MAA_10281; primary-amine oxidase: MAA_05085, MAA_06882, MAA_06939, MAA_08459, MAA_09819, MAA_11450.
  2,5-Dihydroxybenzoate => Maleylpyruvate. 2,5-Dihydroxybenzoate + Oxygen <=> Maleylpyruvate (R02656, EC 1.13.11.4). Catalysed by gentisate 1,2-dioxygenase: MAA_06149.
  3-Fumarylpyruvate => Pyruvate + Fumarate. 3-Fumarylpyruvate + H2O <=> Fumarate + Pyruvate (R01085, EC 3.7.1.5). Catalysed by acylpyruvate hydrolase: MAA_04355.
  L-Tyrosine => Dopaquinone. 3,4-Dihydroxy-L-phenylalanine + L-Tyrosine + Oxygen <=> Dopaquinone + 3,4-Dihydroxy-L-phenylalanine + H2O (R02078, EC 1.14.18.1). Catalysed by tyrosinase: MAA_02091, MAA_07723, MAA_08523, MAA_08534, MAA_08673, MAA_09216, MAA_10022, MAA_10530, MAA_10801.
  2,4-Dihydroxyhept-2-enedioate => Succinate semialdehyde. Succinate semialdehyde + Pyruvate <=> 2,4-Dihydroxyhept-2-enedioate (R01647, EC 4.1.2.52). Catalysed by 4-hydroxy-2-oxoheptanedioate aldolase: MAA_07226.
  Succinate semialdehyde => Succinate. Succinate semialdehyde + NAD+ + H2O <=> Succinate + NADH + H+ (R00713, EC 1.2.1.16). Catalysed by succinate-semialdehyde dehydrogenase / glutarate-semialdehyde dehydrogenase: MAA_00724, MAA_10280.
  Succinate semialdehyde => Succinate. Succinate semialdehyde + NADP+ + H2O <=> Succinate + NADPH + H+ (R00714, EC 1.2.1.16, 1.2.1.79). Catalysed by succinate-semialdehyde dehydrogenase / glutarate-semialdehyde dehydrogenase: MAA_00724, MAA_10280.
  Dopamine => 3,4-Dihydroxyphenylacetaldehyde. Dopamine + H2O + Oxygen <=> 3,4-Dihydroxyphenylacetaldehyde + Ammonia + Hydrogen peroxide (R04300, EC 1.4.3.21, 1.4.3.4). Catalysed by monoamine oxidase: MAA_03753, MAA_08578, MAA_10281; primary-amine oxidase: MAA_05085, MAA_06882, MAA_06939, MAA_08459, MAA_09819, MAA_11450.
  3-Methoxytyramine => 3-Methoxy-4-hydroxyphenylacetaldehyde. 3-Methoxytyramine + H2O + Oxygen <=> 3-Methoxy-4-hydroxyphenylacetaldehyde + Hydrogen peroxide + Ammonia (R04890, EC 1.4.3.4). Catalysed by monoamine oxidase: MAA_03753, MAA_08578, MAA_10281.
  L-Noradrenaline => 3,4-Dihydroxymandelaldehyde. L-Noradrenaline + H2O + Oxygen <=> 3,4-Dihydroxymandelaldehyde + Ammonia + Hydrogen peroxide (R02532, EC 1.4.3.4). Catalysed by monoamine oxidase: MAA_03753, MAA_08578, MAA_10281.
  L-Normetanephrine => 3-Methoxy-4-hydroxyphenylglycolaldehyde. L-Normetanephrine + H2O + Oxygen <=> 3-Methoxy-4-hydroxyphenylglycolaldehyde + Ammonia + Hydrogen peroxide (R04893, EC 1.4.3.4). Catalysed by monoamine oxidase: MAA_03753, MAA_08578, MAA_10281.
  L-Adrenaline => 3,4-Dihydroxymandelaldehyde. L-Adrenaline + H2O + Oxygen <=> 3,4-Dihydroxymandelaldehyde + Methylamine + Hydrogen peroxide (R02919, EC 1.4.3.4). Catalysed by monoamine oxidase: MAA_03753, MAA_08578, MAA_10281.
  L-Metanephrine => 3-Methoxy-4-hydroxyphenylglycolaldehyde. L-Metanephrine + H2O + Oxygen <=> 3-Methoxy-4-hydroxyphenylglycolaldehyde + Hydrogen peroxide + Methylamine (R04894, EC 1.4.3.4). Catalysed by monoamine oxidase: MAA_03753, MAA_08578, MAA_10281.
  3,4-Dihydroxyphenylethyleneglycol <=> 3,4-Dihydroxymandelaldehyde. 3,4-Dihydroxyphenylethyleneglycol + NAD+ <=> 3,4-Dihydroxymandelaldehyde + NADH + H+ (R04880, EC 1.1.1.1). Catalysed by S-(hydroxymethyl)glutathione dehydrogenase / alcohol dehydrogenase: MAA_02901; alcohol dehydrogenase, propanol-preferring: MAA_01370, MAA_02629, MAA_10444.

Modules complete in this genome:
  Tyrosine degradation, tyrosine => homogentisate (M00044)
